Organism: Mycobacteroides chelonae. Proteins placed by automatic annotation (unreviewed entries).

Sub-pathway: (S)-allantoin from urate
Step 1 of 3: factor independent urate hydroxylase (EC 1.7.3.3). Genes: BKG84_24205 (A0A1S1M0J4)
  urate + O2 + H2O = 5-hydroxyisourate + H2O2 [RHEA:21368]

Pathway: urate degradation (purine metabolism) in Mycobacteroides chelonae.
